Path2Models BMID000000140753: Polyketide sugar unit biosynthesis
Organism: Aspergillus flavus (strain ATCC 200026 / FGSC A1120 / NRRL 3357 / JCM 12722 / SRRC 167)
1 reaction and 1 gene.
The model assigns no subsystems; reactions are grouped by the KEGG pathway of their KEGG reaction, so a group may be only a fragment of its pathway. Arrows are two-way because the pipeline did not curate directions.

1. dTDPglucose 4,6-hydro-lyase (MNXR5009_i), EC 4.2.1.46
   H2O + dTDP-4-dehydro-6-deoxy-alpha-D-glucose <-> dTDP-alpha-D-glucose  (intracellular)
   Genes: AFLA_045180